Organism: Lederbergia galactosidilytica. Proteins placed by automatic annotation (unreviewed entries).

Other members. Genes: ABB05_14285 (A0A177ZMX4), ABB05_14275 (A0A177ZN38)

Pathway: isopentenyl diphosphate biosynthesis via mevalonate pathway (isoprenoid biosynthesis) in Lederbergia galactosidilytica.
